A KEGG organism pathway
Organism: Lentilactobacillus kefiri (Prokaryotes > Bacteria > Bacilli > Lentilactobacillus)
Projected from a reference pathway through KEGG orthologs, so not all of it need apply to this organism.

[Reaction sequence 1]
1. 5-(2-Hydroxyethyl)-4-methylthiazole => 4-Methyl-5-(2-phosphooxyethyl)thiazole. ATP + 5-(2-Hydroxyethyl)-4-methylthiazole <=> ADP + 4-Methyl-5-(2-phosphooxyethyl)thiazole (R04448, EC 2.7.1.50). Catalysed by hydroxyethylthiazole kinase: DNL43_02645.
2. New starting compound: 4-Amino-5-hydroxymethyl-2-methylpyrimidine => 4-Amino-2-methyl-5-(phosphooxymethyl)pyrimidine. ATP + 4-Amino-5-hydroxymethyl-2-methylpyrimidine <=> ADP + 4-Amino-2-methyl-5-(phosphooxymethyl)pyrimidine (R03471, EC 2.7.1.49). Catalysed by hydroxymethylpyrimidine/phosphomethylpyrimidine kinase: thiD (DNL43_02640), thiD (DNL43_07060).
3. 4-Amino-2-methyl-5-(phosphooxymethyl)pyrimidine => 4-Amino-5-hydroxymethyl-2-methylpyrimidine diphosphate. ATP + 4-Amino-2-methyl-5-(phosphooxymethyl)pyrimidine <=> ADP + 4-Amino-5-hydroxymethyl-2-methylpyrimidine diphosphate (R04509, EC 2.7.4.7). Catalysed by hydroxymethylpyrimidine/phosphomethylpyrimidine kinase: thiD.
4. 4-Amino-5-hydroxymethyl-2-methylpyrimidine diphosphate + 4-Methyl-5-(2-phosphooxyethyl)thiazole => Thiamin monophosphate. 4-Amino-5-hydroxymethyl-2-methylpyrimidine diphosphate + 4-Methyl-5-(2-phosphooxyethyl)thiazole <=> Diphosphate + Thiamin monophosphate (R03223, EC 2.5.1.3). Catalysed by thiamine-phosphate pyrophosphorylase: DNL43_02635, thiE (DNL43_06400).

[Reaction sequence 2 (genes listed for only part of it)]
1. Sulfur-carrier protein => Adenylyl-[sulfur-carrier protein]. Sulfur-carrier protein + ATP <=> Adenylyl-[sulfur-carrier protein] + Diphosphate (R07459, EC 2.7.7.73). Catalysed by sulfur carrier protein ThiS adenylyltransferase: DNL43_06390.
2. Adenylyl-[sulfur-carrier protein] => Thiocarboxy-[sulfur-carrier protein]. [Enzyme]-S-sulfanylcysteine + Adenylyl-[sulfur-carrier protein] + Reduced acceptor <=> AMP + Thiocarboxy-[sulfur-carrier protein] + [Enzyme]-cysteine + Acceptor (R07461, EC 2.8.1.4). Catalysed by tRNA uracil 4-sulfurtransferase: DNL43_08955.
3. New starting compound: L-Tyrosine => Iminoglycine. Reaction R10246. No gene is listed for this step.
4. 1-Deoxy-D-xylulose 5-phosphate + Iminoglycine + Thiocarboxy-[sulfur-carrier protein] => 2-[(2R,5Z)-2-Carboxy-4-methylthiazol-5(2H)-ylidene]ethyl phosphate. 1-Deoxy-D-xylulose 5-phosphate + Iminoglycine + Thiocarboxy-[sulfur-carrier protein] <=> 2-[(2R,5Z)-2-Carboxy-4-methylthiazol-5(2H)-ylidene]ethyl phosphate + Sulfur-carrier protein + 2 H2O (R10247, EC 2.8.1.10). Catalysed by thiazole synthase: DNL43_06385.
5. 2-[(2R,5Z)-2-Carboxy-4-methylthiazol-5(2H)-ylidene]ethyl phosphate => 2-(2-Carboxy-4-methylthiazol-5-yl)ethyl phosphate. Reaction R09977. No gene is listed for this step.
6. New starting compound: Aminoimidazole ribotide => 4-Amino-2-methyl-5-(phosphooxymethyl)pyrimidine. Reaction R03472. No gene is listed for this step.
7. 4-Amino-2-methyl-5-(phosphooxymethyl)pyrimidine => 4-Amino-5-hydroxymethyl-2-methylpyrimidine diphosphate. Reaction R04509 (thiD), as in step 3 of reaction sequence 1.
8. 4-Amino-5-hydroxymethyl-2-methylpyrimidine diphosphate + 2-(2-Carboxy-4-methylthiazol-5-yl)ethyl phosphate => Thiamin monophosphate. 4-Amino-5-hydroxymethyl-2-methylpyrimidine diphosphate + 2-(2-Carboxy-4-methylthiazol-5-yl)ethyl phosphate <=> Thiamin monophosphate + Diphosphate + CO2 (R10712, EC 2.5.1.3). Catalysed by thiamine-phosphate pyrophosphorylase: DNL43_02635, thiE.
9. Thiamin monophosphate => Thiamin diphosphate. Reaction R00617. No gene is listed for this step.

[Further reactions]
Thiamin monophosphate => Thiamine. Thiamin monophosphate + H2O <=> Thiamine + Orthophosphate (R02135, EC 3.1.3.100). Catalysed by ribosome biogenesis GTPase / thiamine phosphate phosphatase: rsgA (DNL43_10155).
Thiamine => Thiamin diphosphate. ATP + Thiamine <=> AMP + Thiamin diphosphate (R00619, EC 2.7.6.2). Catalysed by thiamine pyrophosphokinase: DNL43_10145.
Thiamin diphosphate => Thiamin monophosphate. Thiamin diphosphate + H2O <=> Thiamin monophosphate + Orthophosphate (R00615, EC 3.6.1.-). Catalysed by ribosome biogenesis GTPase / thiamine phosphate phosphatase: rsgA.
Thiamin diphosphate => Thiamin triphosphate. Thiamin diphosphate + ADP <=> Thiamin triphosphate + AMP (R11319, EC 2.7.4.3). Catalysed by adenylate kinase: DNL43_00970.
Thiamine => 4-Amino-5-hydroxymethyl-2-methylpyrimidine + 5-(2-Hydroxyethyl)-4-methylthiazole. Thiamine + H2O <=> 4-Amino-5-hydroxymethyl-2-methylpyrimidine + 5-(2-Hydroxyethyl)-4-methylthiazole + H+ (R02133, EC 3.5.99.2). Catalysed by thiaminase (transcriptional activator TenA): DNL43_02525, tenA (DNL43_03055), tenA (DNL43_04445), tenA (DNL43_06350).
N-Formyl-4-amino-5-aminomethyl-2-methylpyrimidine => 4-Amino-5-aminomethyl-2-methylpyrimidine. N-Formyl-4-amino-5-aminomethyl-2-methylpyrimidine + H2O <=> 4-Amino-5-aminomethyl-2-methylpyrimidine + Formate (R11313, EC 3.5.1.-). Catalysed by formylaminopyrimidine deformylase: DNL43_04950.
4-Amino-5-aminomethyl-2-methylpyrimidine => 4-Amino-5-hydroxymethyl-2-methylpyrimidine. 4-Amino-5-aminomethyl-2-methylpyrimidine + H2O <=> 4-Amino-5-hydroxymethyl-2-methylpyrimidine + Ammonia (R09993, EC 3.5.99.2). Catalysed by thiaminase (transcriptional activator TenA): DNL43_02525, tenA.
[Enzyme]-cysteine + L-Cysteine => [Enzyme]-S-sulfanylcysteine. [Enzyme]-cysteine + L-Cysteine <=> [Enzyme]-S-sulfanylcysteine + L-Alanine (R07460, EC 2.8.1.7). Catalysed by cysteine desulfurase: DNL43_01695, DNL43_08950.

Name of this pathway: Thiamine metabolism - Lentilactobacillus kefiri
KEGG pathway lkf00730
Class: Metabolism > Metabolism of cofactors and vitamins

[Modules complete in this genome]
Thiamine salvage pathway, HMP/HET => TMP (M00899)
